One subsystem of EMBL GEMs Arenimonas metalli CF5 1, a genome-scale metabolic model of Arenimonas metalli CF5 1: 3 reactions and 3 genes.
The model file names no subsystems; reactions are grouped by the subsystem or pathway that their identifiers have in BiGG, VMH, KEGG or MetaCyc, so a group may be only a fragment of its pathway.

1. Acyl-CoA dehydrogenase (butanoyl-CoA), EC 1.3.99.2
   Crotonoyl-CoA + H+ + NADH → Butanoyl-CoA + NAD+  (cytosol)
   Genes: WP_034210951.1

2. Acyl-CoA dehydrogenase (hexanoyl-CoA), EC 1.3.1.44
   H+ + Trans-Hex-2-enoyl-CoA + NADH → Hexanoyl-CoA (n-C6:0CoA) + NAD+  (cytosol)
   Genes: WP_034210951.1 or WP_034214772.1

3. Fatty acid  CoA ligase  tetradecanoate
   ATP + CoA + Tetradecanoate (n-C14:0) → AMP + Diphosphate + Tetradecanoyl-CoA (n-C14:0CoA)  (cytosol)
   Genes: WP_034212746.1

Genes: WP_034210951.1, WP_034214772.1, WP_034212746.1

Subsystem: Fatty Acid Degradation